RNA biosynthesis > RNA polymerase II-dependent transcription > transcription co-activation > MEDIATOR complex > tail module > component MED14
Quercus lobata, MapMan bin assignment (PLAZA 5.0)

Identifier: 15.3.4.4.3.4
Parent bin: RNA biosynthesis > RNA polymerase II-dependent transcription > transcription co-activation > MEDIATOR complex > tail module

Genes assigned to this bin (1):
- SWP (RNA polymerase II transcription mediator)
